Organism: Viridothelium virens. Proteins placed by automatic annotation (unreviewed entries).

Other members. Genes: EV356DRAFT_265602 (A0A6A6HL93), EV356DRAFT_516874 (A0A6A6HLJ7), EV356DRAFT_513823 (A0A6A6HN10)

Pathway: protein sumoylation (protein modification) in Viridothelium virens.
